Phospholipid metabolism in Loktanella fryxellensis

Class: Lipid metabolism. Proteins placed by automatic annotation (unreviewed entries).

Member: acyl phosphate:glycerol-3-phosphate acyltransferase (EC 2.3.1.275). Genes: plsY (SAMN04488003_103143, A0A1H8AFC4)
  an acyl phosphate + sn-glycerol 3-phosphate = a 1-acyl-sn-glycero-3-phosphate + phosphate [RHEA:34075]
Member: phosphate acyltransferase (EC 2.3.1.274). Genes: plsX (SAMN04488003_10161, A0A1H7YBL0)
  a fatty acyl-[ACP] + phosphate = an acyl phosphate + holo-[ACP] [RHEA:42292]
